Organism: Psychrobacter luti. Proteins placed by automatic annotation (unreviewed entries).

Sub-pathway: (S)-tetrahydrodipicolinate from L-aspartate
Step 1 of 4: aspartate kinase (EC 2.7.2.4). Genes: FHS24_001937 (A0A839TD59)
  L-aspartate + ATP = 4-phospho-L-aspartate + ADP [RHEA:23776]
Step 2 of 4: aspartate-semialdehyde dehydrogenase (EC 1.2.1.11). Genes: asd (FHS24_001843, A0A839TFW7)
  L-aspartate 4-semialdehyde + phosphate + NADP(+) = 4-phospho-L-aspartate + NADPH + H(+) [RHEA:24284]
Step 3 of 4: 4-hydroxy-tetrahydrodipicolinate synthase (EC 4.3.3.7). Genes: dapA (FHS24_001119, A0A839TBT2)
  L-aspartate 4-semialdehyde + pyruvate = (2S,4S)-4-hydroxy-2,3,4,5-tetrahydrodipicolinate + H2O + H(+) [RHEA:34171]
Step 4 of 4: 4-hydroxy-tetrahydrodipicolinate reductase (EC 1.17.1.8). Genes: dapB (FHS24_000992, A0A839TAN0)
  (S)-2,3,4,5-tetrahydrodipicolinate + NADP(+) + H2O = (2S,4S)-4-hydroxy-2,3,4,5-tetrahydrodipicolinate + NADPH + H(+) [RHEA:35331]
  (S)-2,3,4,5-tetrahydrodipicolinate + NAD(+) + H2O = (2S,4S)-4-hydroxy-2,3,4,5-tetrahydrodipicolinate + NADH + H(+) [RHEA:35323]

Sub-pathway: DL-2,6-diaminopimelate from (S)-tetrahydrodipicolinate
Step 1 of 1: diaminopimelate dehydrogenase (EC 1.4.1.16). Genes: FHS24_000640 (A0A839TAH7)
  meso-2,6-diaminopimelate + NADP(+) + H2O = (S)-2-amino-6-oxoheptanedioate + NH4(+) + NADPH + H(+) [RHEA:13561]

Sub-pathway: LL-2,6-diaminopimelate from (S)-tetrahydrodipicolinate (succinylase route)
Step 1 of 3: 2,3,4,5-tetrahydropyridine-2,6-dicarboxylate N-succinyltransferase (EC 2.3.1.117). Genes: dapD (FHS24_000799, A0A839TAY8)
  (S)-2,3,4,5-tetrahydrodipicolinate + succinyl-CoA + H2O = (S)-2-succinylamino-6-oxoheptanedioate + CoA [RHEA:17325]
Step 3 of 3: succinyl-diaminopimelate desuccinylase (EC 3.5.1.18). Genes: dapE (FHS24_002261, A0A839TF04)
  N-succinyl-(2S,6S)-2,6-diaminopimelate + H2O = (2S,6S)-2,6-diaminopimelate + succinate [RHEA:22608]

Sub-pathway: DL-2,6-diaminopimelate from LL-2,6-diaminopimelate
Step 1 of 1: diaminopimelate epimerase (EC 5.1.1.7). Genes: dapF (FHS24_001185, A0A839TF63)
  (2S,6S)-2,6-diaminopimelate = meso-2,6-diaminopimelate [RHEA:15393]

Sub-pathway: L-lysine from DL-2,6-diaminopimelate
Step 1 of 1: diaminopimelate decarboxylase (EC 4.1.1.20). Genes: lysA (FHS24_001184, A0A839TGK9)
  meso-2,6-diaminopimelate + H(+) = L-lysine + CO2 [RHEA:15101]

Pathway: L-lysine biosynthesis via DAP pathway (amino-acid biosynthesis) in Psychrobacter luti.
